Organism: Cenchrus purpureus
Source: MapMan bin assignment (PLAZA 5.0)

Phosphatidate phosphatase (20):
GWHGAORA002402, GWHGAORA003777, GWHGAORA007507, GWHGAORA008539, GWHGAORA029495, GWHGAORA029520, GWHGAORA029568, GWHGAORA031844, GWHGAORA031992, GWHGAORA032146, GWHGAORA033437, GWHGAORA038738, GWHGAORA041407, GWHGAORA044188, GWHGAORA044242, GWHGAORA044447, GWHGAORA048301, GWHGAORA056982, GWHGAORA057006, GWHGAORA057028

Phosphatidate phosphatase (2):
GWHGAORA024722, GWHGAORA060124

Phosphatidate phosphatase (1):
GWHGAORA027186

Phosphatidate phosphatase (3):
GWHGAORA060383, GWHGAORA024944, GWHGAORA024945

MapMan bin: Lipid metabolism > glycerolipid biosynthesis > diacylglycerol
Identifier: 5.2.2
Parent bin: Lipid metabolism > glycerolipid biosynthesis
Child terms with annotated genes: Lipid metabolism > glycerolipid biosynthesis > diacylglycerol > phosphatidate phosphatase (LPP-alpha) (20); Lipid metabolism > glycerolipid biosynthesis > diacylglycerol > phosphatidate phosphatase (LPP-beta) (2); Lipid metabolism > glycerolipid biosynthesis > diacylglycerol > phosphatidate phosphatase (LPP-gamma) (1); Lipid metabolism > glycerolipid biosynthesis > diacylglycerol > phosphatidate phosphatase (LPP-epsilon) (3)
